(S)-3-hydroxy-3-methylglutaryl-CoA degradation in Marinobacter litoralis

Class: Metabolic intermediate metabolism. Proteins placed by automatic annotation (unreviewed entries).

Sub-pathway: acetoacetate from (S)-3-hydroxy-3-methylglutaryl-CoA
Step 1 of 1: hydroxymethylglutaryl-CoA lyase (EC 4.1.3.4). Genes: yngG (DOQ08_00320, A0A3M2RJY7)
  (3S)-3-hydroxy-3-methylglutaryl-CoA = acetoacetate + acetyl-CoA [RHEA:24404]
